Organism: Nicoliella spurrieriana SGEP1 A5, genome GCF_023380205.1 (Bacilli); 3 of 14 orthologous groups of one pathway present.

- GlnS, Glutamyl-tRNA synthetase (COG0008; EC 6.1.1.17): MOO44_RS02280 (WP_260116824.1, 495 aa)
- HemE, Uroporphyrinogen-III decarboxylase (COG0407; EC 4.1.1.37): MOO44_RS01505 (WP_260115832.1, 344 aa), MOO44_RS01510 (WP_260115833.1, 344 aa)
- FldA, Protoporphyrinogen IX dehydrogenase (menaquionone) (COG0716; EC 1.3.5.3): MOO44_RS05720 (WP_260117309.1, 149 aa)
Not found in this genome: HemA (COG0373), HemL (COG0001), HemB (COG0113), HemC (COG0181), HemD (COG1587), HemF (COG0408), HemN (COG0635), HemY (COG1232), HemJ (COG1981), HemH (COG0276), CysG2 (COG1648)

Pathway or system: Heme biosynthesis.
